Organism: Beta vulgaris
Source: MapMan bin assignment (PLAZA 5.0)

Jasmonoyl-amino synthetase (1):
EL10Ac1g00308

Jasmonoyl-amino carboxylase (1):
EL10Ac7g16948

Jasmonoyl-amino hydroxylase (1):
EL10As4g23398

MapMan bin: Phytohormone action > jasmonic acid > conjugation and degradation
Identifier: 11.7.3
Parent bin: Phytohormone action > jasmonic acid
Child terms with annotated genes: Phytohormone action > jasmonic acid > conjugation and degradation > jasmonoyl-amino acid synthetase (JAR1) (1); Phytohormone action > jasmonic acid > conjugation and degradation > jasmonoyl-amino acid carboxylase (1); Phytohormone action > jasmonic acid > conjugation and degradation > jasmonoyl-amino acid hydroxylase (1)
